# Peptidoglycan biosynthesis - Austwickia sp. Fred_18-Q3-R57-64_BATAC.85v2
KEGG pathway aus00550
Organism: Austwickia sp. Fred_18-Q3-R57-64_BATAC.85v2 (Prokaryotes > Bacteria > Actinomycetota > Austwickia)
Derived from the reference map by orthology, which does not show that the pathway is active here.
Class: Metabolism > Glycan biosynthesis and metabolism

Peptidoglycan is a macromolecule made of long aminosugar strands cross-linked by short peptides. It forms the cell wall in bacteria surrounding the cytoplasmic membrane. The glycan strands are typically comprised of repeating N-acetylglucosamine (GlcNAc) and N-acetylmuramic acid (MurNAc) disaccharides. Each MurNAc is linked to a peptide of three to five amino acid residues. Disaccharide subunits are first assembled on the cytoplasmic side of the bacterial membrane on a polyisoprenoid anchor (lipid I and II). Polymerization of disaccharide subunits by transglycosylases and cross-linking of glycan strands by transpeptidases occur on the other side of the membrane. Bacterial cell wall biosynthesis inhibitors form a major class of antibiotics.

## Reactions
UDP-N-acetyl-alpha-D-glucosamine => UDP-N-acetyl-3-(1-carboxyvinyl)-D-glucosamine. Phosphoenolpyruvate + UDP-N-acetyl-alpha-D-glucosamine <=> UDP-N-acetyl-3-(1-carboxyvinyl)-D-glucosamine + Orthophosphate (R00660, EC 2.5.1.7). Catalysed by UDP-N-acetylglucosamine 1-carboxyvinyltransferase: IPK37_18645.
UDP-N-acetyl-3-(1-carboxyvinyl)-D-glucosamine => UDP-N-acetylmuramate. UDP-N-acetylmuramate + NAD+ <=> UDP-N-acetyl-3-(1-carboxyvinyl)-D-glucosamine + NADH + H+ (R03191, EC 1.3.1.98). Catalysed by UDP-N-acetylmuramate dehydrogenase: IPK37_13190.
UDP-N-acetylmuramate => UDP-N-acetylmuramoyl-L-alanine. ATP + UDP-N-acetylmuramate + L-Alanine <=> ADP + Orthophosphate + UDP-N-acetylmuramoyl-L-alanine (R03193, EC 6.3.2.8). Catalysed by UDP-N-acetylmuramate--alanine ligase: IPK37_00275.
UDP-N-acetylmuramoyl-L-alanine => UDP-N-acetylmuramoyl-L-alanyl-D-glutamate. ATP + UDP-N-acetylmuramoyl-L-alanine + D-Glutamate <=> ADP + Orthophosphate + UDP-N-acetylmuramoyl-L-alanyl-D-glutamate (R02783, EC 6.3.2.9). Catalysed by UDP-N-acetylmuramoylalanine--D-glutamate ligase: IPK37_00290.
UDP-N-acetylmuramoyl-L-alanyl-gamma-D-glutamyl-L-lysine + D-Alanyl-D-alanine => UDPMurNAc(oyl-L-Ala-D-gamma-Glu-L-Lys-D-Ala-D-Ala). ATP + UDP-N-acetylmuramoyl-L-alanyl-gamma-D-glutamyl-L-lysine + D-Alanyl-D-alanine <=> ADP + Orthophosphate + UDPMurNAc(oyl-L-Ala-D-gamma-Glu-L-Lys-D-Ala-D-Ala) (R04573, EC 6.3.2.10). Catalysed by UDP-N-acetylmuramoyl-tripeptide--D-alanyl-D-alanine ligase: IPK37_00300.
UDPMurNAc(oyl-L-Ala-D-gamma-Glu-L-Lys-D-Ala-D-Ala) + di-trans,poly-cis-Undecaprenyl phosphate => MurAc(oyl-L-Ala-D-gamma-Glu-L-Lys-D-Ala-D-Ala)-diphospho-undecaprenol. UDPMurNAc(oyl-L-Ala-D-gamma-Glu-L-Lys-D-Ala-D-Ala) + di-trans,poly-cis-Undecaprenyl phosphate <=> UMP + MurAc(oyl-L-Ala-D-gamma-Glu-L-Lys-D-Ala-D-Ala)-diphospho-undecaprenol (R05629, EC 2.7.8.13). Catalysed by phospho-N-acetylmuramoyl-pentapeptide-transferase: IPK37_00295.
Undecaprenyl-diphospho-N-acetylmuramoyl-(N-acetylglucosamine)-L-alanyl-gamma-D-glutamyl-L-lysyl-D-alanyl-D-alanine => Undecaprenyl-diphospho-N-acetylmuramoyl-(N-acetylglucosamine)-L-alanyl-D-isoglutaminyl-L-lysyl-D-alanyl-D-alanine. ATP + Undecaprenyl-diphospho-N-acetylmuramoyl-(N-acetylglucosamine)-L-alanyl-gamma-D-glutamyl-L-lysyl-D-alanyl-D-alanine + Ammonia <=> ADP + Orthophosphate + Undecaprenyl-diphospho-N-acetylmuramoyl-(N-acetylglucosamine)-L-alanyl-D-isoglutaminyl-L-lysyl-D-alanyl-D-alanine (R05030, EC 6.3.5.13). Catalysed by lipid II isoglutaminyl synthase (glutamine-hydrolysing): IPK37_02610; lipid II isoglutaminyl synthase (glutamine-hydrolysing): IPK37_02615.
UDP-N-acetylmuramoyl-L-alanyl-D-glutamate => UDP-N-acetylmuramoyl-L-alanyl-gamma-D-glutamyl-meso-2,6-diaminopimelate. ATP + UDP-N-acetylmuramoyl-L-alanyl-D-glutamate + meso-2,6-Diaminoheptanedioate <=> ADP + Orthophosphate + UDP-N-acetylmuramoyl-L-alanyl-gamma-D-glutamyl-meso-2,6-diaminopimelate (R02788, EC 6.3.2.13). Catalysed by UDP-N-acetylmuramoyl-L-alanyl-D-glutamate--2,6-diaminopimelate ligase: IPK37_00305.
UDP-N-acetylmuramoyl-L-alanyl-gamma-D-glutamyl-meso-2,6-diaminopimelate + D-Alanyl-D-alanine => UDP-N-acetylmuramoyl-L-alanyl-D-glutamyl-6-carboxy-L-lysyl-D-alanyl-D-alanine. ATP + UDP-N-acetylmuramoyl-L-alanyl-gamma-D-glutamyl-meso-2,6-diaminopimelate + D-Alanyl-D-alanine <=> ADP + Orthophosphate + UDP-N-acetylmuramoyl-L-alanyl-D-glutamyl-6-carboxy-L-lysyl-D-alanyl-D-alanine (R04617, EC 6.3.2.10). Catalysed by UDP-N-acetylmuramoyl-tripeptide--D-alanyl-D-alanine ligase: IPK37_00300.
UDP-N-acetylmuramoyl-L-alanyl-D-glutamyl-6-carboxy-L-lysyl-D-alanyl-D-alanine + di-trans,poly-cis-Undecaprenyl phosphate => Undecaprenyl-diphospho-N-acetylmuramoyl-L-alanyl-D-glutamyl-meso-2,6-diaminopimeloyl-D-alanyl-D-alanine. UDP-N-acetylmuramoyl-L-alanyl-D-glutamyl-6-carboxy-L-lysyl-D-alanyl-D-alanine + di-trans,poly-cis-Undecaprenyl phosphate <=> UMP + Undecaprenyl-diphospho-N-acetylmuramoyl-L-alanyl-D-glutamyl-meso-2,6-diaminopimeloyl-D-alanyl-D-alanine (R05630, EC 2.7.8.13). Catalysed by phospho-N-acetylmuramoyl-pentapeptide-transferase: IPK37_00295.
UDP-N-acetyl-3-(1-carboxyvinyl)-D-glucosamine => UDP-N-acetylmuramate. UDP-N-acetylmuramate + NADP+ <=> UDP-N-acetyl-3-(1-carboxyvinyl)-D-glucosamine + NADPH + H+ (R03192, EC 1.3.1.98). Catalysed by UDP-N-acetylmuramate dehydrogenase: IPK37_13190.
D-Alanine <=> D-Alanyl-D-alanine. ATP + 2 D-Alanine <=> ADP + Orthophosphate + D-Alanyl-D-alanine (R01150, EC 6.3.2.4). Catalysed by D-alanine-D-alanine ligase: IPK37_01145.
di-trans,poly-cis-Undecaprenyl diphosphate => di-trans,poly-cis-Undecaprenyl phosphate. di-trans,poly-cis-Undecaprenyl diphosphate + H2O <=> di-trans,poly-cis-Undecaprenyl phosphate + Orthophosphate (R05627, EC 3.6.1.27). Catalysed by undecaprenyl-diphosphatase: IPK37_17480.

## Other genes on the map
IPK37_00285: cell division protein FtsW [K03588; EC 2.4.99.28]
IPK37_07305: FtsW/RodA/SpoVE family cell cycle protein [K03588; EC 2.4.99.28]
IPK37_00310: penicillin-binding protein 2 [K03587; EC 3.4.16.4]
IPK37_07300: penicillin-binding protein 2 [K05364]
IPK37_02310: D-alanyl-D-alanine carboxypeptidase [K07258; EC 3.4.16.4]
